EMBL GEMs Beggiatoa leptomitiformis D 402: Exchange and demand reactions
Organism: Beggiatoa leptomitiformis D 402
112 reactions.

Boundary reactions, extracellular space, both ways: H2O; H+; L-Leucine; 3'-AMP; L-alanine-D-glutamate-meso-2,6-diaminoheptanedioate; 4-Hydroxybenzoate; Chloride; L-alanine-D-glutamate-meso-2,6-diaminoheptanedioate-D-alanine; 4-Aminobutanoate; Acetoacetate; Acetaldehyde; Acetate; Phosphate; Ammonium; Agmatine; L-Asparagine; L-Glutamine; Glycine; L-Arginine; Maltose; N-Acetyl-D-glucosamine(anhydrous)N-Acetylmuramic acid; Fe3+; L-Lysine; Potassium; Beta-Alanine; Methanol; Butyrate (n-C4:0); Benzoate; Calcium; Citrate; Magnesium; Mn2+; Co2+; Zinc; Succinate; Formate; Cold adapted KDO(2)-lipid (A); Oxalate; CO2; Coenzyme A; Cu2+; Cu+; O2; Decanoate (n-C10:0); D-Galacturonate; Ethanolamine; Ethanol; H2; Fe2+; Folate; D-Fructose; Sn-Glycero-3-phosphoethanolamine; Reduced glutathione; D-Glucuronate; Glycolate; Glycogen; Glycerol; 4-Amino-4-deoxy-L-arabinose modified core oligosaccharide lipid A (G. metallireducens, variant 1); Oxidized glutathione; Hydrogen peroxide; Guanine; Hydrogen sulfide; Protoheme; L-Histidine; 4-Hydroxyphenylacetate; Hypoxanthine; Hexanoate (n-C6:0); Taurine; L-Isoleucine; KDO(2)-lipid IV(A); KDO(2)-lipid (A); D-Mannose; L-Methionine; Molybdate; NMN; Nitrite; UMP; N Ribosylnicotinamide C11H15N2O5; Nitrate; Nitric oxide; Uridine; Undecaprenyl diphosphate galactose-rhamnose-mannose-abequose-acetyl; Octanoate (n-C8:0); Phenylacetic acid; Phthiocerol dimycocerosate A (Mtb); (R)-Pantothenate; Propionate (n-C3:0); L-Prolinylglycine; Putrescine; Pyruvate; Sulfate; Urate; L-Valine; Spermidine; Urea; Salmochelin-S4-Fe-III; Salmochelin-S4; Sulfite; Sulfur; D-tartrate; Thiamin; Thymine; Toluene; Trehalose; Thiosulfate; Xanthosine; L-Xylulose.

Boundary reactions, cytosol, leaves the system: 2-Octaprenyl-6-hydroxyphenol; 4-Hydroxy-benzyl alcohol; 5'-deoxyribose; Bis-molybdopterin guanine dinucleotide; Lipoate (protein bound).